L-methionine biosynthesis via de novo pathway in Diaminobutyricimonas aerilata

Class: Amino-acid biosynthesis. Proteins placed by automatic annotation (unreviewed entries).

Sub-pathway: L-homoserine from L-aspartate
Step 1 of 3: aspartate kinase (EC 2.7.2.4). Genes: CLV46_0646 (A0A2M9CGU4)
  L-aspartate + ATP = 4-phospho-L-aspartate + ADP [RHEA:23776]
Step 2 of 3: aspartate-semialdehyde dehydrogenase (EC 1.2.1.11). Genes: asd (CLV46_0647, A0A2M9CGU7)
  L-aspartate 4-semialdehyde + phosphate + NADP(+) = 4-phospho-L-aspartate + NADPH + H(+) [RHEA:24284]
Step 3 of 3: homoserine dehydrogenase (EC 1.1.1.3). Genes: CLV46_2315 (A0A2M9CLI5)
  L-homoserine + NAD(+) = L-aspartate 4-semialdehyde + NADH + H(+) [RHEA:15757]
  L-homoserine + NADP(+) = L-aspartate 4-semialdehyde + NADPH + H(+) [RHEA:15761]

Sub-pathway: O-acetyl-L-homoserine from L-homoserine
Step 1 of 1: homoserine O-acetyltransferase (EC 2.3.1.31). Genes: metXA (CLV46_2347, A0A2M9CLK4)
  L-homoserine + acetyl-CoA = O-acetyl-L-homoserine + CoA [RHEA:13701]
